41447 (GEMsforTrophicLevels): Drug metabolism (part 1 of 3)
Organism: Seriola dumerili
530 reactions and 70 genes.

- UDP-glucuronate + 1-hydroxy S-ibuprofen -> UDP + 1-hydroxy S-ibuprofen-glucuronide in the endoplasmic reticulum. glucuronidation of 1-hydroxy ibuprofen (EC 2.4.1.17), encoded by LOC111234956 or LOC111219179 or LOC111219188 or ENSSDUG00000005340 or LOC111219581 or LOC111240200 or ENSSDUG00000013624 or LOC111217132 or LOC111217152 or ugt5g1 or LOC111229591 or LOC111236529. PMID 9515184.
- 1-hydroxy S-ibuprofen-glucuronide [endoplasmic reticulum] <-> 1-hydroxy S-ibuprofen-glucuronide [cytosol]. 1HIBUPGLUitr, no gene assigned.
- 1-hydroxy S-ibuprofen-glucuronide [cytosol] <-> 1-hydroxy S-ibuprofen-glucuronide [extracellular]. release of 1-hydroxy S-ibuprofen-glucuronide into hepatic vein, no gene assigned. PMID 9515184.
- 1'-OH-midazolam-glucuronide [extracellular] <-> 1'-OH-midazolam-glucuronide [cytosol]. uptake of 1-OH-midazolam-glucuronide into hepatocytes, no gene assigned. PMID 17498391.
- 1'-OH-midazolam-glucuronide [endoplasmic reticulum] <-> 1'-OH-midazolam-glucuronide [cytosol]. 1HMDGLUCitr, no gene assigned.
- 2 CoA + 2 FAD + 2 H2O + 2 NAD+ + 3'-S-hydroxy-pravastatin-CoA -> 2 acetyl-CoA + 2 FADH2 + 2 H+ + 2 NADH + O2 + 3'-S-hydroxy-pravastatin-tetranor-CoA in the mitochondria. beta oxidation of 3-S-hydroxy-pravastatin-CoA to tatranor-CoA derivative in hepatocytes, mitochondria (EC 1.3.99.-, 4.2.1.17, 1.1.1.211, 2.3.1.16), encoded by hadhb or hadhab or acadvl. PMID 1680649.
- 3'-S-hydroxy-pravastatin-tetranor-CoA [mitochondria] <-> 3'-S-hydroxy-pravastatin-tetranor-CoA [cytosol]. 3HPVSTETCOAitm, no gene assigned.
- 3'-S-hydroxy-pravastatin-tetranor-CoA [peroxisome] <-> 3'-S-hydroxy-pravastatin-tetranor-CoA [cytosol]. 3HPVSTETCOAitx, no gene assigned.
- H2O + 3'-S-hydroxy-pravastatin-tetranor-CoA -> CoA + H+ + 3'-S-hydroxy-pravastatin-tetranor in the cytosol. 3HPVSTEThc, no gene assigned.
- ATP [cytosol] + H2O [cytosol] + 3'-S-hydroxy-pravastatin-tetranor [cytosol] -> ADP [cytosol] + H+ [cytosol] + Pi [cytosol] + 3'-S-hydroxy-pravastatin-tetranor [extracellular]. efflux of 3-S-hydroxy-pravastatin-tetranor into bile, encoded by LOC111222681 or abcg2b. PMID 16714062, 17177112.
- 3'-S-hydroxy-pravastatin-tetranor [cytosol] <-> 3'-S-hydroxy-pravastatin-tetranor [extracellular]. exit of 3-S-hydroxy-pravastatin-tetranor into hepatic vein, no gene assigned. PMID 1680649, 11192473, 9804052, 16714062, 18563955.
- SAM + 3-hydroxy-acetaminophen -> H+ + SAH + 3-methoxy-acetaminophen in the cytosol. formation of 3-methoxy-acetaminophen in hepatocytes, no gene assigned. PMID 6705983, 3936286, 12418493.
- PAPS + SAH + 3-methoxy-acetaminophen -> PAP + SAM + sulphate-conjugate-3-methoxy-acetaminophen in the cytosol. sulphation of 3-methoxy-acetaminophen in hepatocytes, no gene assigned. PMID 1026559, 11215692.
- PAP [endoplasmic reticulum] <-> PAP [cytosol]. PAPitr, no gene assigned.
- ATP [cytosol] + H2O [cytosol] + sulphate-conjugate-3-methoxy-acetaminophen [cytosol] -> ADP [cytosol] + H+ [cytosol] + Pi [cytosol] + sulphate-conjugate-3-methoxy-acetaminophen [extracellular]. efflux of sulphate-conjugate-3-methoxy-acetaminophen into hepatic vein, no gene assigned. PMID 1026559, 11215692.
- 3-methoxy-acetaminophen [cytosol] <-> 3-methoxy-acetaminophen [endoplasmic reticulum]. 3MEACMPitr, no gene assigned.
- SAH + UDP-glucuronate + 3-methoxy-acetaminophen -> SAM + UDP + glucuronide-conjugate of 3-methoxy-acetaminophen in the endoplasmic reticulum. glucuronidation of 3-methoxy-acetaminophen in hepatocytes (EC 2.4.1.17), encoded by LOC111228806 or LOC111228807 or LOC111234956 or LOC111219179 or LOC111219188 or ENSSDUG00000005340 or LOC111219581 or LOC111240200 or ugt1a1 or ENSSDUG00000013624 or LOC111217132 or LOC111217152 or ugt5g1 or LOC111229591 or LOC111236529. PMID 1026559, 11215692.
- glucuronide-conjugate of 3-methoxy-acetaminophen [cytosol] <-> glucuronide-conjugate of 3-methoxy-acetaminophen [endoplasmic reticulum]. GLC3MEACPitr, no gene assigned.
- ATP [cytosol] + H2O [cytosol] + 3-hydroxy-acetaminophen [cytosol] -> ADP [cytosol] + H+ [cytosol] + Pi [cytosol] + 3-hydroxy-acetaminophen [extracellular]. efflux of 3-OH-acetaminophen into hepatic vein, no gene assigned. PMID 1026559, 11215692.
- H+ + NADPH + O2 + 3-alpha-iso-pravastatin -> H2O + NADP+ + 5,6-epoxy-3-alpha-iso-pravastatin in the endoplasmic reticulum. oxidation of 3-alpha-iso-pravastatin to 5,6-epoxy-3-alpha-iso-pravastatin in hepatocytes (EC 1.14.13.-), encoded by ENSSDUG00000015882 or LOC111216641 or LOC111216640 or LOC111227399. PMID 9929499, 1680649, 9804052, 11192474.
- 5,6-epoxy-3-alpha-iso-pravastatin [endoplasmic reticulum] <-> 5,6-epoxy-3-alpha-iso-pravastatin [cytosol]. 56EPPVSitr, no gene assigned.
- ATP [cytosol] + H2O [cytosol] + 5,6-epoxy-3-alpha-iso-pravastatin [cytosol] -> ADP [cytosol] + H+ [cytosol] + Pi [cytosol] + 5,6-epoxy-3-alpha-iso-pravastatin [extracellular]. efflux of 5,6-epoxy-3-alpha-iso-pravastatin into bile, encoded by LOC111222681 or abcg2b. PMID 16714062, 17177112.
- 5,6-epoxy-3-alpha-iso-pravastatin [cytosol] <-> 5,6-epoxy-3-alpha-iso-pravastatin [extracellular]. exit of 5,6-epoxy-3-alpha-iso-pravastatin into hepatic vein, no gene assigned. PMID 1680649, 11192473, 9804052, 16714062, 18563955.
- 5-hydroxy-fluvastatin-glucuronide [cytosol] <-> 5-hydroxy-fluvastatin-glucuronide [extracellular]. exit of 5-hydroxy-fluvastatin-glucuronide into hepatic vein for excretion in urine, no gene assigned. PMID 8104114, 11368292.
- UDP-glucuronate + 6-beta-OH-gliclazide -> H+ + UDP + 6-beta-OH-gliclazide-glucuronide in the endoplasmic reticulum. glucuronidation of 6-beta-OH-gliclazide-glucuronide in hepatocytes, no gene assigned. PMID 3984386.
- 6-beta-OH-gliclazide-glucuronide [endoplasmic reticulum] <-> 6-beta-OH-gliclazide-glucuronide [cytosol]. 6BHGLZGLCitr, no gene assigned.
- ATP [cytosol] + H2O [cytosol] + 6-beta-OH-gliclazide-glucuronide [cytosol] -> ADP [cytosol] + H+ [cytosol] + Pi [cytosol] + 6-beta-OH-gliclazide-glucuronide [extracellular]. excretion of 6-beta-OH-gliclazide-glucuronide into bile, no gene assigned. PMID 1794262.
- 6-beta-OH-gliclazide-glucuronide [cytosol] <-> 6-beta-OH-gliclazide-glucuronide [extracellular]. excretion of 6-beta-OH-gliclazide-glucuronide into hepatic vein, no gene assigned. PMID 8825191.
- H2O + 6'-beta-carboxy-simvastatin-lactone form -> H+ + 6'-beta-carboxy-simvastatin-acid form in the cytosol. conversion of 6-beta-carboxy simvastatin lactone to acid form (EC 3.1.1.2), encoded by LOC111234043 or LOC111234052. PMID 1976071, 9321523.
- ATP [cytosol] + H2O [cytosol] + 6'-beta-carboxy-simvastatin-acid form [cytosol] -> ADP [cytosol] + H+ [cytosol] + Pi [cytosol] + 6'-beta-carboxy-simvastatin-acid form [extracellular]. efflux of 6-beta-carboxy-simvastatin-acid form into bile, no gene assigned. PMID 19482594, 16321621, 15497697.
- 6'-beta-hydroxy-lovastatin lactone form [extracellular] <-> 6'-beta-hydroxy-lovastatin lactone form [cytosol]. uptake of 6-beta-hydroxy-lovastatin by hepatocytes, no gene assigned. PMID 16714062, 19785645.
- H2O + 6'-beta-hydroxy-lovastatin lactone form -> H+ + 6'-beta-hydroxy-lovastatin-acid form in the cytosol. conversion of lactone form of 6-beta-hydroxy-lovastatin to acid form (EC 3.1.1.2), encoded by LOC111234043 or LOC111234052. PMID 7905377.
- 6'-beta-hydroxy-lovastatin-acid form -> 3'-hydroxy-iso-delta-4',5'-hydroxy acid form of lovastatin in the cytosol. acid catalyzed rearrangement of 6-beta-hydroxy-lovastatin-acid form, no gene assigned. PMID 7905377.
- 6'-beta-hydroxy-lovastatin-acid form [endoplasmic reticulum] <-> 6'-beta-hydroxy-lovastatin-acid form [cytosol]. 6HLVSTACIDitr, no gene assigned.
- 6'-beta-hydroxy-lovastatin lactone form [endoplasmic reticulum] <-> 6'-beta-hydroxy-lovastatin lactone form [cytosol]. 6HLVSTitr, no gene assigned.
- H2O + 6'-beta-hydroxy-methyl-simvastatin-lactone form -> H+ + 6'-beta-hydroxy-methyl-simvastatin-acid form in the cytosol. conversion of 6-beta-hydroxy-methyl simvastatin lactone to acid form (EC 3.1.1.2), encoded by LOC111234043 or LOC111234052. PMID 1976071, 9321523.
- ATP [cytosol] + H2O [cytosol] + 6'-beta-hydroxy-methyl-simvastatin-acid form [cytosol] -> ADP [cytosol] + H+ [cytosol] + Pi [cytosol] + 6'-beta-hydroxy-methyl-simvastatin-acid form [extracellular]. efflux of 6-beta-hydroxy-methyl-simvastatin-acid into bile, no gene assigned. PMID 19482594, 16321621, 15497697.
- 6'-exomethylene-lovastatin lactone form [extracellular] <-> 6'-exomethylene-lovastatin lactone form [cytosol]. uptake of 6-exomethylene-lovastatin by hepatocytes, no gene assigned. PMID 16714062, 19785645.
- H2O + 6'-exomethylene-lovastatin lactone form -> H+ + 6'-exomethylene-lovastatin-acid form in the cytosol. conversion of lactone form of 6-exomethylene-lovastatin to acid form (EC 3.1.1.2), encoded by LOC111234043 or LOC111234052. PMID 9929499, 15772423, 1929403.
- 6'-exomethylene-lovastatin-acid form [endoplasmic reticulum] <-> 6'-exomethylene-lovastatin-acid form [cytosol]. 6MELVACIDitr, no gene assigned.
- 6'-exomethylene-lovastatin lactone form [endoplasmic reticulum] <-> 6'-exomethylene-lovastatin lactone form [cytosol]. 6MELVSTitr, no gene assigned.
- 6-hydroxy-fluvastatin-glucuronide [cytosol] <-> 6-hydroxy-fluvastatin-glucuronide [extracellular]. exit of 6-hydroxy-fluvastatin-glucuronide into hepatic vein for excretion in urine, no gene assigned. PMID 8104114, 11368292.
- ATP [cytosol] + H2O [cytosol] + 6-hydroxy-fluvastatin [cytosol] -> ADP [cytosol] + H+ [cytosol] + Pi [cytosol] + 6-hydroxy-fluvastatin [extracellular]. efflux of 6-hydroxy-fluvastatin into bile for excretion into faeces, no gene assigned. PMID 16046661, 16026004, 11368292.
- UDP-glucuronate + 7-beta-OH-gliclazide -> H+ + UDP + 7-beta-OH-gliclazide-glucuronide in the endoplasmic reticulum. glucuronidation of 7-beta-OH-gliclazide-glucuronide in hepatocytes, no gene assigned. PMID 3984386.
- 7-beta-OH-gliclazide-glucuronide [endoplasmic reticulum] <-> 7-beta-OH-gliclazide-glucuronide [cytosol]. 7BHGLZGLCitr, no gene assigned.
- ATP [cytosol] + H2O [cytosol] + 7-beta-OH-gliclazide-glucuronide [cytosol] -> ADP [cytosol] + H+ [cytosol] + Pi [cytosol] + 7-beta-OH-gliclazide-glucuronide [extracellular]. excretion of 7-beta-OH-gliclazide-glucuronide into bile, no gene assigned. PMID 1794262.
- 7-beta-OH-gliclazide-glucuronide [cytosol] <-> 7-beta-OH-gliclazide-glucuronide [extracellular]. excretion of 7-beta-OH-gliclazide-glucuronide into hepatic vein, no gene assigned. PMID 8825191.
- H+ + NADPH + O2 + 3-alpha-iso-pravastatin -> H2O + NADP+ + 7-hydroxy-3-alpha-iso-pravastatin in the endoplasmic reticulum. oxidation of 3-alpha-iso-pravastatin to 7-hydroxy-3-alpha-iso-pravastatin in hepatocytes (EC 1.14.13.-), encoded by ENSSDUG00000015882 or LOC111216641 or LOC111216640 or LOC111227399. PMID 9929499, 1680649, 9804052, 11192474.
- 7-hydroxy-3-alpha-iso-pravastatin [endoplasmic reticulum] <-> 7-hydroxy-3-alpha-iso-pravastatin [cytosol]. 7HPVSitr, no gene assigned.
- ATP [cytosol] + H2O [cytosol] + 7-hydroxy-3-alpha-iso-pravastatin [cytosol] -> ADP [cytosol] + H+ [cytosol] + Pi [cytosol] + 7-hydroxy-3-alpha-iso-pravastatin [extracellular]. efflux of 7-hydroxy-3-alpha-iso-pravastatin into bile, encoded by LOC111222681 or abcg2b. PMID 16714062, 17177112.
- 7-hydroxy-3-alpha-iso-pravastatin [cytosol] <-> 7-hydroxy-3-alpha-iso-pravastatin [extracellular]. exit of 7-hydroxy-3-alpha-iso-pravastatin into hepatic vein, no gene assigned. PMID 1680649, 11192473, 9804052, 16714062, 18563955.
- H+ [extracellular] + allopurinol [extracellular] -> H+ [cytosol] + allopurinol [cytosol]. uptake of allopurinol by the enterocytes, encoded by slc28a3. PMID 17655371.
- H2O + O2 + allopurinol -> H2O2 + oxypurinol in the cytosol. oxidation of allopurinol to oxypurinol in hepatocytes (EC 1.17.3.2, 1.2.3.1), encoded by xdh or aox6. PMID 17655371.
- oxypurinol + udp-ribose -> H+ + UDP + oxypurinol-1-riboside in the cytosol. conjugation of oxypurinol to oxypurinol-1-riboside, no gene assigned. PMID 17655371.
- oxypurinol-1-riboside [cytosol] <-> oxypurinol-1-riboside [extracellular]. release of oxypurinol-1-riboside into hepatic vein, no gene assigned. PMID 17655371.
- oxypurinol + udp-ribose -> H+ + UDP + oxypurinol-7-riboside in the cytosol. conjugation of oxypurinol to oxypurinol-7-riboside, no gene assigned. PMID 17655371.
- oxypurinol-7-riboside [cytosol] <-> oxypurinol-7-riboside [extracellular]. release of oxypurinol-7-riboside into hepatic vein, no gene assigned. PMID 17655371.
- oxypurinol [extracellular] <-> oxypurinol [cytosol]. uptake of oxypurinol by hepatocytes, encoded by LOC111231497 or LOC111231386 or LOC111231385 or LOC111223906. PMID 17655371.
- H+ [cytosol] + oxypurinol [cytosol] <-> H+ [extracellular] + oxypurinol [extracellular]. release of oxypurinol into portal blood, no gene assigned. PMID 17655371.
- allopurinol [extracellular] <-> allopurinol [cytosol]. uptake of allopurinol by the hepatocytes, encoded by LOC111231497 or LOC111231386 or LOC111231385 or LOC111223906. PMID 17655371.
- acetaminophen-glutathione-conjugate [extracellular] <-> acetaminophen-glutathione-conjugate [cytosol]. uptake of acetaminophen-glutathione-conjugate into the enterocytes, no gene assigned. PMID 533560.
- acetaminophen-glutathione-conjugate [cytosol] <-> acetaminophen-glutathione-conjugate [endoplasmic reticulum]. ACMPGLUTitr, no gene assigned.
- acetaminophen-glutathione-conjugate -> glutamate + cysteine-conjugate-acetaminophen + glycine in the endoplasmic reticulum. ACMPGLUTTRsc, no gene assigned.
- cysteine-conjugate-acetaminophen [endoplasmic reticulum] <-> cysteine-conjugate-acetaminophen [cytosol]. CYSACMPitr, no gene assigned.
- acetyl-CoA + cysteine-conjugate-acetaminophen -> CoA + H+ + acetaminophen-mercapturate-conjugate/N-acetyl-cysteine-acetaminophen in the cytosol. acetylation of cysteine-conjugate-acetaminophen in hepatocytes, no gene assigned. PMID 11215692.
- ATP [cytosol] + H2O [cytosol] + cysteine-conjugate-acetaminophen [cytosol] -> ADP [cytosol] + H+ [cytosol] + Pi [cytosol] + cysteine-conjugate-acetaminophen [extracellular]. efflux of cysteine-conjugate-acetaminophen into hepatic vein, no gene assigned. PMID 1026559, 11215692.
- glycine [endoplasmic reticulum] <-> glycine [cytosol]. GLYitr, no gene assigned.
- acetaminophen/paracetamol [extracellular] <-> acetaminophen/paracetamol [cytosol]. uptake of acetaminophen by enterocytes, no gene assigned. PMID 8165189, 34689.
- PAPS + acetaminophen/paracetamol -> H+ + PAP + sulphate-conjugate-acetaminophen in the cytosol. sulphation of acetaminophen in hepatocytes (EC 2.8.2.1), encoded by LOC111227905 or sult5a1 or LOC111219889 or LOC111220026 or sult2st3 or ENSSDUG00000013164 or LOC111217366 or LOC111217365 or ENSSDUG00000013871. PMID 2088871, 11535246, 9194521, 11215692.
- ATP [cytosol] + H2O [cytosol] + sulphate-conjugate-acetaminophen [cytosol] -> ADP [cytosol] + H+ [cytosol] + Pi [cytosol] + sulphate-conjugate-acetaminophen [extracellular]. efflux of acetaminophen-sulphate into hepatic vein, encoded by LOC111218898 or abcc4 or LOC111222692. PMID 17640958.
- acetaminophen/paracetamol [cytosol] <-> acetaminophen/paracetamol [endoplasmic reticulum]. ACMPitr, no gene assigned.
- UDP-glucuronate + acetaminophen/paracetamol -> H+ + UDP + Acetaminophen glucuronide in the endoplasmic reticulum. glucuronidation of acetaminophen in hepatocytes (EC 2.4.1.17), encoded by LOC111228806 or LOC111228807 or LOC111234956 or LOC111219179 or LOC111219188 or ENSSDUG00000005340 or LOC111219581 or LOC111240200 or ugt1a1 or ENSSDUG00000013624 or LOC111217132 or LOC111217152 or ugt5g1 or LOC111229591 or LOC111236529. PMID 11714888, 11215692.
- Acetaminophen glucuronide [endoplasmic reticulum] <-> Acetaminophen glucuronide [cytosol]. ACMPGLUitr, no gene assigned.
- H+ + NADPH + O2 + acetaminophen/paracetamol -> 2 H2O + NADP+ + NAPQI in the endoplasmic reticulum. NAPQIhr, no gene assigned.
- 5 H+ + 6 NADPH + O2 + SAM + NAPQI + PAPS -> 5 H2O + 6 NADP+ + SAH + thiomethyl-conjugate-acetaminophen + PAP in the endoplasmic reticulum. TMACMPhr, no gene assigned.
- UDP-glucuronate + thiomethyl-conjugate-acetaminophen -> H+ + UDP + glucuronide-thiomethyl-acetaminophen conjugate in the endoplasmic reticulum. glucuronidation of thiomethyl-acetaminophen conjugate in hepatocytes, no gene assigned. PMID 1026559.
- glucuronide-thiomethyl-acetaminophen conjugate [cytosol] <-> glucuronide-thiomethyl-acetaminophen conjugate [endoplasmic reticulum]. GTACMPitr, no gene assigned.
- H+ + NADPH + O2 + thiomethyl-conjugate-acetaminophen -> H2O + NADP+ + thiomethyl-sulphoxide-conjugate-acetaminophen in the endoplasmic reticulum. formation of thiomethyl-sulphoxide-conjugate of acetaminophen in hepatocytes, no gene assigned. PMID 11215692.
- UDP-glucuronate + thiomethyl-sulphoxide-conjugate-acetaminophen -> H+ + UDP + thiomethyl-sulphoxide-acetaminophen-glucuronide in the endoplasmic reticulum. glucuronidation of thiomethyl-sulphoxide-conjugate of acetaminophen in hepatocytes, no gene assigned. PMID 1026559.
- thiomethyl-sulphoxide-acetaminophen-glucuronide [cytosol] <-> thiomethyl-sulphoxide-acetaminophen-glucuronide [endoplasmic reticulum]. TSACMGLUCitr, no gene assigned.
- thiomethyl-sulphoxide-conjugate-acetaminophen [endoplasmic reticulum] <-> thiomethyl-sulphoxide-conjugate-acetaminophen [cytosol]. THSACMPitr, no gene assigned.
- PAPS + thiomethyl-sulphoxide-conjugate-acetaminophen -> H+ + PAP + thiomethyl-sulphoxide-acetaminophen-sulphate in the cytosol. sulphation of thiomethyl-sulphoxide-conjugate of acetaminophen in hepatocytes, no gene assigned. PMID 1026559.
- ATP [cytosol] + H2O [cytosol] + thiomethyl-sulphoxide-acetaminophen-sulphate [cytosol] -> ADP [cytosol] + H+ [cytosol] + Pi [cytosol] + thiomethyl-sulphoxide-acetaminophen-sulphate [extracellular]. efflux of thiomethyl-sulphoxide-acetaminophen-sulphate into hepatic vein, no gene assigned. PMID 1026559, 11215692.
- thiomethyl-conjugate-acetaminophen [endoplasmic reticulum] <-> thiomethyl-conjugate-acetaminophen [cytosol]. TMACMPitr, no gene assigned.
- PAPS + thiomethyl-conjugate-acetaminophen -> H+ + PAP + sulphate-conjugate of thiomethyl-acetaminophen in the cytosol. sulphation of thiomethyl-acetaminophen conjugate in hepatocytes, no gene assigned. PMID 1026559.
- ATP [cytosol] + H2O [cytosol] + sulphate-conjugate of thiomethyl-acetaminophen [cytosol] -> ADP [cytosol] + H+ [cytosol] + Pi [cytosol] + sulphate-conjugate of thiomethyl-acetaminophen [extracellular]. efflux of sulphate-thiomethyl-acetaminophen conjugate into hepatic vein, no gene assigned. PMID 1026559, 11215692.
- Na+ [extracellular] + allopurinol [extracellular] -> Na+ [cytosol] + allopurinol [cytosol]. uptake of allopurinol by the enterocytes, encoded by slc28a1 or slc28a3. PMID 14625347, 17722647.
- AM1Ac (cyclosporine) [cytosol] <-> AM1Ac (cyclosporine) [extracellular]. efflux of AM1Ac-cyclosporine into hepatic vein, no gene assigned. PMID 1788988, 8361996, 8595701, 3276417.
- ATP [cytosol] + H2O [cytosol] + AM1c-glucuronide (cyclosporine) [cytosol] -> ADP [cytosol] + H+ [cytosol] + Pi [cytosol] + AM1c-glucuronide (cyclosporine) [extracellular]. efflux of AM1c-glucuronide into bile, no gene assigned. PMID 8361996, 8595701, 3276417, 1788988.
- H+ [extracellular] + atorvastatin-acid [extracellular] <-> H+ [cytosol] + atorvastatin-acid [cytosol]. uptake of atorvastatin by enterocytes by MCT1, encoded by LOC111234958 or slc16a1a. PMID 10751037, 14695265, 9639576.
- HCO3- [cytosol] + atorvastatin-acid [extracellular] <-> HCO3- [extracellular] + atorvastatin-acid [cytosol]. uptake of atorvastatin by enterocytes, encoded by slco2b1. PMID 21710988.
- atorvastatin-acid [extracellular] <-> atorvastatin-acid [cytosol]. passive diffusion of atorvastatin into enterocytes, no gene assigned. PMID 21710988, 14531725.
- ATP + atorvastatin-acid -> AMP + PPi + atorvastatin-lactone in the cytosol. lactonization of atorvastatin in hepatocytes, no gene assigned. PMID 11038166, 14531725, 11950779.
- H2O + atorvastatin-lactone -> H+ + atorvastatin-acid in the cytosol. conversion of lactone to acid form of atorvastatin in hepatocytes (EC 3.1.1.2), encoded by LOC111234043 or LOC111234052. PMID 11038166, 14531725, 11950779.
- atorvastatin-acid [cytosol] <-> atorvastatin-acid [endoplasmic reticulum]. ATVACIDitr, no gene assigned.
- H+ + NADPH + O2 + atorvastatin-acid -> H2O + NADP+ + 2-hydroxy-atorvastatin-acid / ortho-hydroxy-atorvastatin acid in the endoplasmic reticulum. oxidation of atorvastatin acid to 2-hydroxy-atorvastatin-acid in hepatocytes (EC 1.14.13.-, 1.14.14.1), encoded by ENSSDUG00000015882 or LOC111216641 or LOC111216640 or LOC111227399. PMID 14531725, 9804052, 12036392, 15998357, 16388406, 18720283.
- UDP-glucuronate + 2-hydroxy-atorvastatin-acid / ortho-hydroxy-atorvastatin acid -> UDP + 2-hydroxy-atorvastatin-acyl-glucuronide in the endoplasmic reticulum. glucuronidation of 2-hydroxy-atorvastatin-acid in hepatocytes (EC 2.4.1.17), encoded by LOC111234956 or LOC111219179 or LOC111219188 or ENSSDUG00000005340 or LOC111219581 or LOC111240200 or ENSSDUG00000013624 or LOC111217132 or LOC111217152 or ugt5g1 or LOC111229591 or LOC111236529. PMID 17470524, 16258024.
- 2-hydroxy-atorvastatin-acyl-glucuronide [endoplasmic reticulum] <-> 2-hydroxy-atorvastatin-acyl-glucuronide [cytosol]. 2HATVACIDGLUCitr, no gene assigned.
- 2-hydroxy-atorvastatin-acid / ortho-hydroxy-atorvastatin acid [endoplasmic reticulum] <-> 2-hydroxy-atorvastatin-acid / ortho-hydroxy-atorvastatin acid [cytosol]. 2HATVACIDitr, no gene assigned.
- ATP + 2-hydroxy-atorvastatin-acid / ortho-hydroxy-atorvastatin acid -> AMP + PPi + 2-hydroxy-atorvastatin-lactone / ortho-hydroxy-atorvastatin lactone in the cytosol. conversion of 2-hydroxy-atorvastatin-acid to its lactone form in hepatocytes, no gene assigned. PMID 11038166, 14531725, 11950779.
- H2O + 2-hydroxy-atorvastatin-lactone / ortho-hydroxy-atorvastatin lactone -> H+ + 2-hydroxy-atorvastatin-acid / ortho-hydroxy-atorvastatin acid in the cytosol. conversion of 2-hydroxy-atorvastatin-lactone to its acid form in hepatocytes (EC 3.1.1.2), encoded by LOC111234043 or LOC111234052. PMID 11038166, 14531725, 11950779.
- 2-hydroxy-atorvastatin-acid / ortho-hydroxy-atorvastatin acid [cytosol] <-> 2-hydroxy-atorvastatin-acid / ortho-hydroxy-atorvastatin acid [extracellular]. efflux of 2-hydroxy-atorvastatin-acid into portal blood, no gene assigned. PMID 14531725, 9804052, 12036392, 18720283.
- HCO3- [cytosol] + 2-hydroxy-atorvastatin-acid / ortho-hydroxy-atorvastatin acid [extracellular] <-> HCO3- [extracellular] + 2-hydroxy-atorvastatin-acid / ortho-hydroxy-atorvastatin acid [cytosol]. uptake of 2-hydroxy-atorvastatin-acid into hepatocytes, encoded by slco2b1. PMID 21942630.
- HCO3- [cytosol] + 2-hydroxy-atorvastatin-lactone / ortho-hydroxy-atorvastatin lactone [extracellular] <-> HCO3- [extracellular] + 2-hydroxy-atorvastatin-lactone / ortho-hydroxy-atorvastatin lactone [cytosol]. uptake of 2-hydroxy-atorvastatin-lactone into hepatocytes, encoded by slco2b1. PMID 21942630.
- 2-hydroxy-atorvastatin-lactone / ortho-hydroxy-atorvastatin lactone [cytosol] <-> 2-hydroxy-atorvastatin-lactone / ortho-hydroxy-atorvastatin lactone [extracellular]. efflux of 2-hydroxy-atorvastatin-lactone into portal blood, no gene assigned. PMID 14531725, 9804052, 12036392, 18720283.
- HCO3- [cytosol] + 3'-alpha,5'beta-dihydroxy-pravastatin / 3'-alpha5'beta6'beta-trihydroxy pravastatin [extracellular] <-> HCO3- [extracellular] + 3'-alpha,5'beta-dihydroxy-pravastatin / 3'-alpha5'beta6'beta-trihydroxy pravastatin [cytosol]. uptake of 3-alpha-5-beta-dihydroxy pravastatin by hepatocytes, encoded by slco2b1. PMID 17177112.
- 3'-alpha,5'beta-dihydroxy-pravastatin / 3'-alpha5'beta6'beta-trihydroxy pravastatin [cytosol] <-> 3'-alpha,5'beta-dihydroxy-pravastatin / 3'-alpha5'beta6'beta-trihydroxy pravastatin [extracellular]. 3-alpha-5-beta-dihydroxy pravastatin exit into portal blood, no gene assigned. PMID 11192473.
- 3'-alpha,5'beta-dihydroxy-pravastatin / 3'-alpha5'beta6'beta-trihydroxy pravastatin [endoplasmic reticulum] <-> 3'-alpha,5'beta-dihydroxy-pravastatin / 3'-alpha5'beta6'beta-trihydroxy pravastatin [cytosol]. 35DHPVSitr, no gene assigned.
- HCO3- [cytosol] + 3'-S-hydroxy-pravastatin [extracellular] <-> HCO3- [extracellular] + 3'-S-hydroxy-pravastatin [cytosol]. uptake of 3-hydroxy pravastatin by hepatocytes, encoded by slco2b1. PMID 17177112.
- ATP [cytosol] + H2O [cytosol] + 3'-S-hydroxy-pravastatin [cytosol] -> ADP [cytosol] + H+ [cytosol] + Pi [cytosol] + 3'-S-hydroxy-pravastatin [extracellular]. efflux of 3-S-hydroxy-pravastatin into bile, encoded by LOC111222681 or abcg2b. PMID 16714062, 17177112.
- 3'-S-hydroxy-pravastatin [cytosol] <-> 3'-S-hydroxy-pravastatin [extracellular]. 3-hydroxy pravastatin exit into portal blood, no gene assigned. PMID 11192473.
- 3'-S-hydroxy-pravastatin [endoplasmic reticulum] <-> 3'-S-hydroxy-pravastatin [cytosol]. 3HPVSitr, no gene assigned.
- ATP + CoA + 3'-S-hydroxy-pravastatin -> AMP + PPi + 3'-S-hydroxy-pravastatin-CoA in the cytosol. 3HPVSCOAhc, no gene assigned.
- 3'-S-hydroxy-pravastatin-CoA [mitochondria] <-> 3'-S-hydroxy-pravastatin-CoA [cytosol]. 3HPVSCOAitm, no gene assigned.
- 3'-S-hydroxy-pravastatin-CoA [cytosol] <-> 3'-S-hydroxy-pravastatin-CoA [peroxisome]. 3HPVSCOAitx, no gene assigned.
- 2 CoA + 2 H2O + 2 NAD+ + O2 + 3'-S-hydroxy-pravastatin-CoA -> 2 acetyl-CoA + 2 H+ + 2 H2O2 + 2 NADH + 3'-S-hydroxy-pravastatin-tetranor-CoA in the peroxisome. beta oxidation of 3-S-hydroxy-pravastatin-CoA to tetranor-CoA in hepatocytes, peroxisomes (EC 1.3.3.6, 4.2.1.17, 1.1.1.35, 2.3.1.16), encoded by hsd17b4 or ehhadh or acox1 or acaa1. PMID 1680649.
- HCO3- [cytosol] + 3-alpha-iso-pravastatin [extracellular] <-> HCO3- [extracellular] + 3-alpha-iso-pravastatin [cytosol]. uptake of 3-alpha-iso-pravastatin by hepatocytes, encoded by slco2b1. PMID 17177112.
- ATP [cytosol] + H2O [cytosol] + 3-alpha-iso-pravastatin [cytosol] -> ADP [cytosol] + H+ [cytosol] + Pi [cytosol] + 3-alpha-iso-pravastatin [extracellular]. efflux of 3-alpha-iso-pravastatin into bile, encoded by LOC111222681 or abcg2b. PMID 16714062, 17177112.
- 3-alpha-iso-pravastatin [cytosol] <-> 3-alpha-iso-pravastatin [extracellular]. 3-alpha-iso-pravastatin exit into portal blood, no gene assigned. PMID 11192473.
- 3-alpha-iso-pravastatin [endoplasmic reticulum] <-> 3-alpha-iso-pravastatin [cytosol]. 3ISPVSitr, no gene assigned.
- HCO3- [cytosol] + 4-hydroxy-atorvastatin-acid / para-hydroxy-atorvastatin acid [extracellular] <-> HCO3- [extracellular] + 4-hydroxy-atorvastatin-acid / para-hydroxy-atorvastatin acid [cytosol]. uptake of 4-hydroxy-atorvastatin-acid into hepatocytes, encoded by slco2b1. PMID 21942630.
- 4-hydroxy-atorvastatin-acid / para-hydroxy-atorvastatin acid [cytosol] <-> 4-hydroxy-atorvastatin-acid / para-hydroxy-atorvastatin acid [extracellular]. efflux of 4-hydroxy-atorvastatin-acid into portal blood, no gene assigned. PMID 14531725, 9804052, 12036392, 18720283.
- ATP + 4-hydroxy-atorvastatin-acid / para-hydroxy-atorvastatin acid -> AMP + PPi + 4-hydroxy-atorvastatin-lactone / para-hydroxy-atorvastatin lactone in the cytosol. conversion of 4-hydroxy-atorvastatin-lactone to its acid form in hepatocytes, no gene assigned. PMID 11038166, 14531725, 11950779.
- H2O + 4-hydroxy-atorvastatin-lactone / para-hydroxy-atorvastatin lactone -> H+ + 4-hydroxy-atorvastatin-acid / para-hydroxy-atorvastatin acid in the cytosol. conversion of 4-hydroxy-atorvastatin-lactone to its acid form in hepatocytes (EC 3.1.1.2), encoded by LOC111234043 or LOC111234052. PMID 11038166, 14531725, 11950779.
- 4-hydroxy-atorvastatin-acid / para-hydroxy-atorvastatin acid [endoplasmic reticulum] <-> 4-hydroxy-atorvastatin-acid / para-hydroxy-atorvastatin acid [cytosol]. 4HATVACIDitr, no gene assigned.
- 4-hydroxy-atorvastatin-lactone / para-hydroxy-atorvastatin lactone [cytosol] <-> 4-hydroxy-atorvastatin-lactone / para-hydroxy-atorvastatin lactone [extracellular]. efflux of 4-hydroxy-atorvastatin-lactone into portal blood, no gene assigned. PMID 14531725, 9804052, 12036392, 18720283.
- HCO3- [cytosol] + 4-hydroxy-atorvastatin-lactone / para-hydroxy-atorvastatin lactone [extracellular] <-> HCO3- [extracellular] + 4-hydroxy-atorvastatin-lactone / para-hydroxy-atorvastatin lactone [cytosol]. uptake of 4-hydroxy-atorvastatin-lactone into hepatocytes, encoded by slco2b1. PMID 21942630.
- 4-hydroxy-atorvastatin-lactone / para-hydroxy-atorvastatin lactone [endoplasmic reticulum] <-> 4-hydroxy-atorvastatin-lactone / para-hydroxy-atorvastatin lactone [cytosol]. 4HATVLACitr, no gene assigned.
- HCO3- [cytosol] + 6-epipravastatin [extracellular] <-> HCO3- [extracellular] + 6-epipravastatin [cytosol]. uptake of 6-epi-pravastatin by hepatocytes, encoded by slco2b1. PMID 17177112.
- ATP [cytosol] + H2O [cytosol] + 6-epipravastatin [cytosol] -> ADP [cytosol] + H+ [cytosol] + Pi [cytosol] + 6-epipravastatin [extracellular]. efflux of 6-epipravastatin into bile, encoded by LOC111222681 or abcg2b. PMID 16714062, 17177112.
- 6-epipravastatin [cytosol] <-> 6-epipravastatin [extracellular]. 6-epi-pravastatin exit into portal blood, no gene assigned. PMID 11192473.
- HCO3- [cytosol] + atorvastatin-lactone [extracellular] <-> HCO3- [extracellular] + atorvastatin-lactone [cytosol]. uptake of atorvastatin-lactone into hepatocytes, encoded by slco2b1. PMID 21942630.
- atorvastatin-lactone [extracellular] <-> atorvastatin-lactone [cytosol]. passive diffusion of atorvastatin lactone into hepatocytes, no gene assigned. PMID 21710988, 14531725.
- atorvastatin-lactone [cytosol] <-> atorvastatin-lactone [endoplasmic reticulum]. ATVLACitr, no gene assigned.
- H+ + NADPH + O2 + atorvastatin-lactone -> H2O + NADP+ + 2-hydroxy-atorvastatin-lactone / ortho-hydroxy-atorvastatin lactone in the endoplasmic reticulum. oxidation of atorvastatin lactone to 2-hydroxy-atorvastatin-lactone in hepatocytes (EC 1.14.13.-, 1.14.14.1), encoded by ENSSDUG00000015882 or LOC111216641 or LOC111216640 or LOC111227399. PMID 14531725, 9804052, 12036392, 15998357, 16388406, 18720283.
- UDP-glucuronate + 2-hydroxy-atorvastatin-lactone / ortho-hydroxy-atorvastatin lactone -> H+ + UDP + 2-hydroxy-atorvastatin-lactone-glucuronide in the endoplasmic reticulum. glucuronidation of 2-hydroxy-atorvastatin-lactone in hepatocytes (EC 2.4.1.17), encoded by LOC111234956 or LOC111219179 or LOC111219188 or ENSSDUG00000005340 or LOC111219581 or LOC111240200 or ENSSDUG00000013624 or LOC111217132 or LOC111217152 or ugt5g1 or LOC111229591 or LOC111236529. PMID 17470524, 16258024.
- 2-hydroxy-atorvastatin-lactone-glucuronide [endoplasmic reticulum] <-> 2-hydroxy-atorvastatin-lactone-glucuronide [cytosol]. 2HATVLACGLUCitr, no gene assigned.
- H+ + NADPH + O2 + atorvastatin-lactone -> H2O + NADP+ + 4-hydroxy-atorvastatin-lactone / para-hydroxy-atorvastatin lactone in the endoplasmic reticulum. oxidation of atorvastatin lactone to 4-hydroxy-atorvastatin-lactone in hepatocytes (EC 1.14.13.-, 1.14.14.1), encoded by ENSSDUG00000015882 or LOC111216641 or LOC111216640 or LOC111227399. PMID 14531725, 9804052, 12036392, 15998357, 16388406, 18720283.
- UDP-glucuronate + atorvastatin-lactone -> H+ + UDP + atorvastatin-lactone-ether-glucuronide / G3 in the endoplasmic reticulum. glucuronidation of atorvastatin lactone to atorvastain lactone ether glucuronide (G3) in hepatocytes (EC 2.4.1.17), encoded by LOC111228806 or LOC111228807 or LOC111234956 or LOC111219179 or LOC111219188 or ENSSDUG00000005340 or LOC111219581 or LOC111240200 or ugt1a1 or ENSSDUG00000013624 or LOC111217132 or LOC111217152 or ugt5g1 or LOC111229591 or LOC111236529. PMID 17470524.
- H2O + atorvastatin-lactone-ether-glucuronide / G3 -> glucuronate + atorvastatin-lactone in the endoplasmic reticulum. spontaneous conversion of atorvastain lactone ether glucuronide (G3) to atorvastatin-lactone in hepatocytes, no gene assigned. PMID 17470524.
- HCO3- [cytosol] + fluvastatin [extracellular] <-> HCO3- [extracellular] + fluvastatin [cytosol]. uptake of fluvastatin by enterocytes, encoded by slco2b1.
- ATP [cytosol] + H2O [cytosol] + fluvastatin [cytosol] -> ADP [cytosol] + H+ [cytosol] + Pi [cytosol] + fluvastatin [extracellular]. efflux of fluvastatin into bile for excretion into faeces, no gene assigned. PMID 16046661, 16026004, 11368292.
- fluvastatin [cytosol] <-> fluvastatin [extracellular]. efflux of fluvastatin from enterocytes into portal blood, no gene assigned. PMID 11368292.
- fluvastatin -> threo-isomer of fluvastain in the cytosol. threo isomer formation of fluvastatin, no gene assigned. PMID 8104114.
- threo-isomer of fluvastain [cytosol] <-> threo-isomer of fluvastain [extracellular]. exit of threo-isomer of fluvastain into hepatic vein for excretion in urine, no gene assigned. PMID 8104114, 11368292.
- fluvastatin [cytosol] <-> fluvastatin [peroxisome]. FVSitx, no gene assigned.
- CoA + H2O + NAD+ + fluvastatin -> acetyl-CoA + H+ + H2O2 + NADH + deoxy-fluvastatin-dinor in the peroxisome. formation of deoxy-fluvastatin-dinor (EC 1.3.3.6, 4.2.1.17, 1.1.1.35, 2.3.1.16), encoded by hsd17b4 or ehhadh or acox1 or acaa1. PMID 9804052, 8104114.
- deoxy-fluvastatin-dinor [cytosol] <-> deoxy-fluvastatin-dinor [peroxisome]. DEOXFVSitx, no gene assigned.
- ATP + CoA + fluvastatin -> AMP + PPi + fluvastatin-CoA form in the cytosol. FVSCOAhc, no gene assigned.
- fluvastatin-CoA form [cytosol] <-> fluvastatin-CoA form [peroxisome]. FVSCOAitx, no gene assigned.
- 4 CoA + 2 H2O + 4 NAD+ + NADPH + 2 O2 + fluvastatin-CoA form -> 4 acetyl-CoA + 3 H+ + 2 H2O2 + 4 NADH + NADP+ + des-isoproylpropionic-acid-fluvastatin-CoA in the peroxisome. beta oxidation (4 cycles) & CYP oxidation of fluvastatin-CoA to des-isoproylpropionic-acid-fluvastatin-CoA in hepatocytes (EC 1.3.3.6, 4.2.1.17, 1.1.1.35, 2.3.1.16, 1.14.13.-), encoded by hsd17b4 or ehhadh or acox1 or acaa1. PMID 9804052, 8104114.
- des-isoproylpropionic-acid-fluvastatin-CoA [peroxisome] <-> des-isoproylpropionic-acid-fluvastatin-CoA [cytosol]. PROFVSCOAitx, no gene assigned.
- H2O + 2 SAM + des-isoproylpropionic-acid-fluvastatin-CoA -> CoA + 2 H+ + 2 SAH + des-isoproylpropionic-acid-fluvastatin in the cytosol. thioesterase/ hydrolase for release of des-isoproylpropionic-acid-fluvastatin in hepatocytes, no gene assigned. PMID 9804052, 8104114.
- des-isoproylpropionic-acid-fluvastatin [cytosol] <-> des-isoproylpropionic-acid-fluvastatin [extracellular]. exit of des-isoproylpropionic-acid-fluvastatin into hepatic vein, no gene assigned. PMID 8104114, 11368292.
- fluvastatin [cytosol] <-> fluvastatin [endoplasmic reticulum]. FVSitr, no gene assigned.
- H+ + NADPH + O2 + fluvastatin -> H2O + NADP+ + 5-hydroxy-fluvastatin in the endoplasmic reticulum. oxidation of fluvastatin to 5-hydroxy-fluvastatin in hepatocytes (EC 1.14.13.-, 1.14.14.1), encoded by ENSSDUG00000015882 or LOC111216641 or LOC111216640 or LOC111227399. PMID 10064574, 11368292, 8104114, 9804052.
- UDP-glucuronate + 5-hydroxy-fluvastatin -> H+ + UDP + 5-hydroxy-fluvastatin-glucuronide in the endoplasmic reticulum. glucuronidation of 5-hydroxy-fluvastatin, no gene assigned. PMID 8104114.
- 5-hydroxy-fluvastatin-glucuronide [cytosol] <-> 5-hydroxy-fluvastatin-glucuronide [endoplasmic reticulum]. 5OHFVSGLUitr, no gene assigned.
- UDP-glucuronate + 5-hydroxy-fluvastatin -> H+ + UDP + 6-hydroxy-fluvastatin-glucuronide in the endoplasmic reticulum. glucuronidation of 6-hydroxy-fluvastatin, no gene assigned. PMID 8104114.
- 6-hydroxy-fluvastatin-glucuronide [cytosol] <-> 6-hydroxy-fluvastatin-glucuronide [endoplasmic reticulum]. 6OHFVSGLUitr, no gene assigned.
- 5-hydroxy-fluvastatin [endoplasmic reticulum] <-> 5-hydroxy-fluvastatin [cytosol]. 5OHFVSitr, no gene assigned.
- ATP [cytosol] + H2O [cytosol] + 5-hydroxy-fluvastatin [cytosol] -> ADP [cytosol] + H+ [cytosol] + Pi [cytosol] + 5-hydroxy-fluvastatin [extracellular]. efflux of 5-hydroxy-fluvastatin into bile for excretion into faeces, no gene assigned. PMID 16046661, 16026004, 11368292.
- UDP-glucuronate + fluvastatin -> H+ + UDP + fluvstatin-glucuronide in the endoplasmic reticulum. glucuronidation of fluvastatin, no gene assigned. PMID 15801541, 11950779, 8104114.
- fluvstatin-glucuronide -> glucuronate + trans-lactone-fluvastatin in the endoplasmic reticulum. spontaneous conversion of glucuronide to trans-lactone-fluvastatin in hepatocytes, no gene assigned. PMID 15801541, 11950779, 8104114.
- H2O + trans-lactone-fluvastatin -> fluvastatin in the endoplasmic reticulum. hydrolysis of lactone to fluvastatin in hepatocytes, no gene assigned. PMID 15801541, 11950779, 8104114.
- trans-lactone-fluvastatin [endoplasmic reticulum] <-> trans-lactone-fluvastatin [cytosol]. TLACFVSitr, no gene assigned.
- trans-lactone-fluvastatin [cytosol] <-> trans-lactone-fluvastatin [extracellular]. exit of trans-lactone-fluvastatin into hepatic vein for excretion in urine, no gene assigned. PMID 8104114, 11368292.
- HCO3- [cytosol] + pitavastatin [extracellular] <-> HCO3- [extracellular] + pitavastatin [cytosol]. uptake of pitavastatin by enterocytes, encoded by slco2b1.
- HCO3- [cytosol] + pravastatin [extracellular] <-> HCO3- [extracellular] + pravastatin [cytosol]. uptake of pravastatin by enterocytes, encoded by slco2b1. PMID 12724351.
- HCO3- [cytosol] + rosuvastatin [extracellular] <-> HCO3- [extracellular] + rosuvastatin [cytosol]. uptake of rosuvastatin by enterocytes, encoded by slco2b1.